A KEGG organism pathway
Organism: Comamonas testosteroni TK102 (Prokaryotes > Bacteria > Betaproteobacteria > Comamonas)
Derived from the reference map by orthology, which does not show that the pathway is active here.
Only part of this genome's gene assignments is listed here.

[Reactions]
* L-Glutamate => L-Glutamyl 5-phosphate. ATP + L-Glutamate <=> ADP + L-Glutamyl 5-phosphate (R00239, EC 2.7.2.11). Catalysed by glutamate 5-kinase: O987_04145.
* L-Glutamyl 5-phosphate => L-Glutamate 5-semialdehyde. L-Glutamate 5-semialdehyde + Orthophosphate + NADP+ <=> L-Glutamyl 5-phosphate + NADPH + H+ (R03313, EC 1.2.1.41). Catalysed by glutamate-5-semialdehyde dehydrogenase: proA (O987_27145).

Name of this pathway: Carbapenem biosynthesis - Comamonas testosteroni TK102
KEGG pathway ctes00332
Class: Metabolism > Biosynthesis of other secondary metabolites
